# Pentose and glucuronate interconversions - Methylocystis rosea
KEGG pathway mros00040
Organism: Methylocystis rosea (Prokaryotes > Bacteria > Alphaproteobacteria > Methylocystis)
The steps and any description are KEGG's general ones. This genome's genes are matched to them by orthology.
Class: Metabolism > Carbohydrate metabolism

Reactions
- UDP-glucose <=> UDP-glucuronate. UDP-glucose + H2O + 2 NAD+ <=> UDP-glucuronate + 2 NADH + 2 H+ (R00286, EC 1.1.1.22). Catalysed by UDPglucose 6-dehydrogenase: EHO51_14320.
- D-Glucose 1-phosphate => UDP-glucose. UTP + D-Glucose 1-phosphate <=> Diphosphate + UDP-glucose (R00289, EC 2.7.7.9). Catalysed by UTP--glucose-1-phosphate uridylyltransferase: galU (EHO51_11625).
- D-Ribulose 5-phosphate <=> D-Xylulose 5-phosphate (R01529, EC 5.1.3.1). Catalysed by ribulose-phosphate 3-epimerase: EHO51_00060.
- D-Ribulose 1-phosphate <=> Glycerone phosphate + Glycolaldehyde (R12696, EC 4.1.2.17). Catalysed by L-fuculose-phosphate aldolase: EHO51_05495.
